Purine metabolism - Providencia alcalifaciens
KEGG pathway pala00230
Organism: Providencia alcalifaciens (Prokaryotes > Bacteria > Enterobacteria > Providencia)
Genes are placed on KEGG's reference pathway by orthology. The organism may not use every step.
Class: Metabolism > Nucleotide metabolism

De novo purine biosynthesis, PRPP + glutamine => IMP (module M00048, complete in this genome):
(1) 5-Phospho-alpha-D-ribose 1-diphosphate + L-Glutamine => 5-Phosphoribosylamine. 5-Phosphoribosylamine + Diphosphate + L-Glutamate <=> L-Glutamine + 5-Phospho-alpha-D-ribose 1-diphosphate + H2O (R01072, EC 2.4.2.14). Catalysed by amidophosphoribosyltransferase: CO695_11690.
(2) 5-Phosphoribosylamine => 5'-Phosphoribosylglycinamide. ATP + 5-Phosphoribosylamine + Glycine <=> ADP + Orthophosphate + 5'-Phosphoribosylglycinamide (R04144, EC 6.3.4.13). Catalysed by phosphoribosylamine---glycine ligase: CO695_02810.
(3) 5'-Phosphoribosylglycinamide => 5'-Phosphoribosyl-N-formylglycinamide. 10-Formyltetrahydrofolate + 5'-Phosphoribosylglycinamide <=> Tetrahydrofolate + 5'-Phosphoribosyl-N-formylglycinamide (R04325, EC 2.1.2.2). Catalysed by phosphoribosylglycinamide formyltransferase 1: CO695_13400. Alternatively: Formate + ATP + 5'-Phosphoribosylglycinamide <=> ADP + Orthophosphate + 5'-Phosphoribosyl-N-formylglycinamide (R06974, EC 6.3.1.21). Catalysed by phosphoribosylglycinamide formyltransferase 2: CO695_09110.
(4) 5'-Phosphoribosyl-N-formylglycinamide => 2-(Formamido)-N1-(5'-phosphoribosyl)acetamidine. ATP + 5'-Phosphoribosyl-N-formylglycinamide + L-Glutamine + H2O <=> ADP + Orthophosphate + 2-(Formamido)-N1-(5'-phosphoribosyl)acetamidine + L-Glutamate (R04463, EC 6.3.5.3). Catalysed by phosphoribosylformylglycinamidine synthase: CO695_11075.
(5) 2-(Formamido)-N1-(5'-phosphoribosyl)acetamidine => Aminoimidazole ribotide. ATP + 2-(Formamido)-N1-(5'-phosphoribosyl)acetamidine <=> ADP + Orthophosphate + Aminoimidazole ribotide (R04208, EC 6.3.3.1). Catalysed by phosphoribosylformylglycinamidine cyclo-ligase: CO695_13405.
(6) Aminoimidazole ribotide => 5-Carboxyamino-1-(5-phospho-D-ribosyl)imidazole. ATP + Aminoimidazole ribotide + HCO3- <=> ADP + Orthophosphate + 5-Carboxyamino-1-(5-phospho-D-ribosyl)imidazole (R07404, EC 6.3.4.18). Catalysed by 5-(carboxyamino)imidazole ribonucleotide synthase: CO695_09520.
(7) 5-Carboxyamino-1-(5-phospho-D-ribosyl)imidazole <=> 1-(5-Phospho-D-ribosyl)-5-amino-4-imidazolecarboxylate (R07405, EC 5.4.99.18). Catalysed by 5-(carboxyamino)imidazole ribonucleotide mutase: purE (CO695_09525).
(8) 1-(5-Phospho-D-ribosyl)-5-amino-4-imidazolecarboxylate <=> 1-(5'-Phosphoribosyl)-5-amino-4-(N-succinocarboxamide)-imidazole. ATP + 1-(5-Phospho-D-ribosyl)-5-amino-4-imidazolecarboxylate + L-Aspartate <=> ADP + Orthophosphate + 1-(5'-Phosphoribosyl)-5-amino-4-(N-succinocarboxamide)-imidazole (R04591, EC 6.3.2.6). Catalysed by phosphoribosylaminoimidazole-succinocarboxamide synthase: CO695_13465.
(9) 1-(5'-Phosphoribosyl)-5-amino-4-(N-succinocarboxamide)-imidazole <=> 1-(5'-Phosphoribosyl)-5-amino-4-imidazolecarboxamide. 1-(5'-Phosphoribosyl)-5-amino-4-(N-succinocarboxamide)-imidazole <=> Fumarate + 1-(5'-Phosphoribosyl)-5-amino-4-imidazolecarboxamide (R04559, EC 4.3.2.2). Catalysed by adenylosuccinate lyase: CO695_12765, CO695_06945.
(10) 1-(5'-Phosphoribosyl)-5-amino-4-imidazolecarboxamide => 1-(5'-Phosphoribosyl)-5-formamido-4-imidazolecarboxamide. 10-Formyltetrahydrofolate + 1-(5'-Phosphoribosyl)-5-amino-4-imidazolecarboxamide <=> Tetrahydrofolate + 1-(5'-Phosphoribosyl)-5-formamido-4-imidazolecarboxamide (R04560, EC 2.1.2.3). Catalysed by phosphoribosylaminoimidazolecarboxamide formyltransferase / IMP cyclohydrolase: purH (CO695_02805).
(11) 1-(5'-Phosphoribosyl)-5-formamido-4-imidazolecarboxamide <=> IMP. IMP + H2O <=> 1-(5'-Phosphoribosyl)-5-formamido-4-imidazolecarboxamide (R01127, EC 3.5.4.10). Catalysed by phosphoribosylaminoimidazolecarboxamide formyltransferase / IMP cyclohydrolase: purH.

Guanine ribonucleotide biosynthesis, IMP => GDP,GTP (module M00050, complete in this genome):
(1) IMP => Xanthosine 5'-phosphate. IMP + NAD+ + H2O <=> Xanthosine 5'-phosphate + NADH + H+ (R01130, EC 1.1.1.205). Catalysed by IMP dehydrogenase: CO695_13575.
(2) Xanthosine 5'-phosphate => GMP. ATP + Xanthosine 5'-phosphate + Ammonia <=> AMP + Diphosphate + GMP (R01230, EC 6.3.5.2). Catalysed by GMP synthase (glutamine-hydrolysing): CO695_13580. Alternatively: ATP + Xanthosine 5'-phosphate + L-Glutamine + H2O <=> AMP + Diphosphate + GMP + L-Glutamate (R01231, EC 6.3.5.2). Catalysed by GMP synthase (glutamine-hydrolysing): CO695_13580.
(3) GMP <=> GDP. ATP + GMP <=> ADP + GDP (R00332, EC 2.7.4.8). Catalysed by guanylate kinase: CO695_03340.
(4) GDP <=> GTP. ATP + GDP <=> ADP + GTP (R00330, EC 2.7.4.6). Catalysed by nucleoside-diphosphate kinase: CO695_11225.

Adenine ribonucleotide biosynthesis, IMP => ADP,ATP (module M00049, complete in this genome):
(1) IMP => N6-(1,2-Dicarboxyethyl)-AMP. GTP + IMP + L-Aspartate <=> GDP + Orthophosphate + N6-(1,2-Dicarboxyethyl)-AMP (R01135, EC 6.3.4.4). Catalysed by adenylosuccinate synthase: CO695_06030.
(2) N6-(1,2-Dicarboxyethyl)-AMP => AMP. N6-(1,2-Dicarboxyethyl)-AMP <=> Fumarate + AMP (R01083, EC 4.3.2.2). Catalysed by adenylosuccinate lyase: CO695_12765, CO695_06945.
(3) AMP <=> ADP. ATP + AMP <=> 2 ADP (R00127, EC 2.7.4.3). Catalysed by adenylate kinase: CO695_09385.
(4) ADP <=> ATP. ATP + NDP <=> ADP + Nucleoside triphosphate (R00331, EC 2.7.4.6). Catalysed by nucleoside-diphosphate kinase: CO695_11225.

Deoxyribonucleotide biosynthesis, ADP/GDP/CDP/UDP => dATP/dGTP/dCTP/dUTP (module M00053, complete in this genome):
(1) ADP => dADP. dADP + Thioredoxin disulfide + H2O <=> Thioredoxin + ADP (R02017, EC 1.17.4.1). Catalysed by ribonucleoside-diphosphate reductase alpha chain: CO695_00085, CO695_11910; ribonucleoside-diphosphate reductase beta chain: nrdF (CO695_00090), CO695_11905.
(2) dADP <=> dATP. ATP + dADP <=> ADP + dATP (R01137, EC 2.7.4.6). Catalysed by nucleoside-diphosphate kinase: CO695_11225.
(3) New starting compound: GDP => dGDP. dGDP + Thioredoxin disulfide + H2O <=> GDP + Thioredoxin (R02019, EC 1.17.4.1). Catalysed by ribonucleoside-diphosphate reductase alpha chain: CO695_00085, CO695_11910; ribonucleoside-diphosphate reductase beta chain: nrdF, CO695_11905.
(4) dGDP <=> dGTP. ATP + dGDP <=> ADP + dGTP (R01857, EC 2.7.4.6). Catalysed by nucleoside-diphosphate kinase: CO695_11225.
(5) New starting compound: CDP => dCDP. dCDP + Thioredoxin disulfide + H2O <=> Thioredoxin + CDP (R02024, EC 1.17.4.1). Catalysed by ribonucleoside-diphosphate reductase alpha chain: CO695_00085, CO695_11910; ribonucleoside-diphosphate reductase beta chain: nrdF, CO695_11905.
(6) dCDP => dCTP. ATP + dCDP <=> ADP + dCTP (R02326, EC 2.7.4.6). Catalysed by nucleoside-diphosphate kinase: CO695_11225.
(7) New starting compound: UDP => dUDP. dUDP + Thioredoxin disulfide + H2O <=> Thioredoxin + UDP (R02018, EC 1.17.4.1). Catalysed by ribonucleoside-diphosphate reductase alpha chain: CO695_00085, CO695_11910; ribonucleoside-diphosphate reductase beta chain: nrdF, CO695_11905.
(8) dUDP => dUTP. ATP + dUDP <=> ADP + dUTP (R02331, EC 2.7.4.6). Catalysed by nucleoside-diphosphate kinase: CO695_11225.

Adenine ribonucleotide degradation, AMP => Urate (module M00958, partly present):
(1) AMP => IMP. Reaction R00181. No gene is listed for this step.
(2) IMP => Inosine. IMP + H2O <=> Inosine + Orthophosphate (R01126, EC 3.1.3.5). Catalysed by 5'-nucleotidase: CO695_12670; 5'/3'-nucleotidase: CO695_08955; 5'-nucleotidase / UDP-sugar diphosphatase: ushA (CO695_09445).
(3) From the substrate of step 1: AMP => Adenosine. AMP + H2O <=> Adenosine + Orthophosphate (R00183, EC 3.1.3.5). Catalysed by 5'-nucleotidase: CO695_12670; 5'/3'-nucleotidase: CO695_08955; 5'-nucleotidase / UDP-sugar diphosphatase: ushA.
(4) Adenosine => Inosine. Adenosine + H2O <=> Inosine + Ammonia (R01560, EC 3.5.4.4). Catalysed by adenosine deaminase: CO695_14440; purine-nucleoside/S-methyl-5'-thioadenosine phosphorylase / adenosine deaminase: CO695_00175.
(5) Inosine <=> Hypoxanthine. Inosine + Orthophosphate <=> Hypoxanthine + alpha-D-Ribose 1-phosphate (R01863, EC 2.4.2.1). Catalysed by purine-nucleoside phosphorylase: CO695_04800; purine-nucleoside phosphorylase: deoD (CO695_01790); purine-nucleoside/S-methyl-5'-thioadenosine phosphorylase / adenosine deaminase: CO695_00175.
(6) Hypoxanthine => Xanthine. Reaction R01768 or R01769. No gene is listed for this step.
(7) Xanthine => Urate. Reaction R02103 or R02107. No gene is listed for this step.

Guanine ribonucleotide degradation, GMP => Urate (module M00959, partly present):
(1) GMP => Guanosine. GMP + H2O <=> Guanosine + Orthophosphate (R01227, EC 3.1.3.5). Catalysed by 5'-nucleotidase: CO695_12670; 5'/3'-nucleotidase: CO695_08955; 5'-nucleotidase / UDP-sugar diphosphatase: ushA.
(2) Guanosine <=> Guanine. Guanosine + Orthophosphate <=> Guanine + alpha-D-Ribose 1-phosphate (R02147, EC 2.4.2.1). Catalysed by purine-nucleoside phosphorylase: CO695_04800; purine-nucleoside phosphorylase: deoD; purine-nucleoside/S-methyl-5'-thioadenosine phosphorylase / adenosine deaminase: CO695_00175.
(3) Guanine => Xanthine. Reaction R01676. No gene is listed for this step.
(4) Xanthine => Urate. Reaction R02103 or R02107. No gene is listed for this step.

Further reactions:
- Urate => 5-Hydroxyisourate. Urate + NADH + H+ + Oxygen <=> 5-Hydroxyisourate + NAD+ + H2O (R09514, EC 1.14.13.113). Catalysed by FAD-dependent urate hydroxylase: CO695_11430.
- D-Ribose 5-phosphate => 5-Phospho-alpha-D-ribose 1-diphosphate. ATP + D-Ribose 5-phosphate <=> AMP + 5-Phospho-alpha-D-ribose 1-diphosphate (R01049, EC 2.7.6.1). Catalysed by ribose-phosphate pyrophosphokinase: CO695_15435.
- 1-(5'-Phosphoribosyl)-5-amino-4-imidazolecarboxamide <=> 5-Amino-4-imidazolecarboxyamide. 1-(5'-Phosphoribosyl)-5-amino-4-imidazolecarboxamide + Diphosphate <=> 5-Amino-4-imidazolecarboxyamide + 5-Phospho-alpha-D-ribose 1-diphosphate (R04378, EC 2.4.2.7). Catalysed by adenine phosphoribosyltransferase: CO695_09360.
- AMP => Adenine. AMP + H2O <=> Adenine + D-Ribose 5-phosphate (R00182, EC 3.2.2.4). Catalysed by AMP nucleosidase: CO695_14815; pyrimidine/purine-5'-nucleotide nucleosidase: CO695_08310.
- Adenine => Hypoxanthine. Adenine + H2O <=> Hypoxanthine + Ammonia (R01244, EC 3.5.4.2). Catalysed by adenine deaminase: CO695_09040.
- Hypoxanthine => IMP. IMP + Diphosphate <=> Hypoxanthine + 5-Phospho-alpha-D-ribose 1-diphosphate (R01132, EC 2.4.2.8). Catalysed by hypoxanthine phosphoribosyltransferase: hpt (CO695_09190).
- Adenine <=> Deoxyadenosine. Deoxyadenosine + Orthophosphate <=> Adenine + 2-Deoxy-D-ribose 1-phosphate (R02557, EC 2.4.2.1). Catalysed by purine-nucleoside phosphorylase: CO695_04800; purine-nucleoside phosphorylase: deoD.
- dAMP <=> dADP. ATP + dAMP <=> ADP + dADP (R01547, EC 2.7.4.3). Catalysed by adenylate kinase: CO695_09385.
- dAMP <=> Deoxyadenosine. dAMP + H2O <=> Deoxyadenosine + Orthophosphate (R02088, EC 3.1.3.5, 3.1.3.89). Catalysed by 5'-nucleotidase: CO695_12670; 5'/3'-nucleotidase: CO695_08955; 5'-deoxynucleotidase: CO695_11755; 5'-nucleotidase / UDP-sugar diphosphatase: ushA.
- Deoxyadenosine => Deoxyinosine. Deoxyadenosine + H2O <=> Deoxyinosine + Ammonia (R02556, EC 3.5.4.4). Catalysed by adenosine deaminase: CO695_14440.
- Deoxyinosine <=> Hypoxanthine. Deoxyinosine + Orthophosphate <=> Hypoxanthine + 2-Deoxy-D-ribose 1-phosphate (R02748, EC 2.4.2.1). Catalysed by purine-nucleoside phosphorylase: CO695_04800; purine-nucleoside phosphorylase: deoD.
- AMP <=> Adenine. AMP + Diphosphate <=> Adenine + 5-Phospho-alpha-D-ribose 1-diphosphate (R00190, EC 2.4.2.7). Catalysed by adenine phosphoribosyltransferase: CO695_09360.
- Inosine <=> IMP. ATP + Inosine <=> ADP + IMP (R01131, EC 2.7.1.73). Catalysed by inosine kinase: CO695_09400.
- Inosine => Hypoxanthine. Inosine + H2O <=> Hypoxanthine + D-Ribose (R01770, EC 3.2.2.2). Catalysed by inosine/uridine nucleosidase: rihB (CO695_02205).
- Adenosine <=> Adenine. Adenosine + Orthophosphate <=> Adenine + alpha-D-Ribose 1-phosphate (R01561, EC 2.4.2.1). Catalysed by purine-nucleoside phosphorylase: CO695_04800; purine-nucleoside phosphorylase: deoD; purine-nucleoside/S-methyl-5'-thioadenosine phosphorylase / adenosine deaminase: CO695_00175.
- Xanthine => Xanthosine 5'-phosphate. Xanthosine 5'-phosphate + Diphosphate <=> Xanthine + 5-Phospho-alpha-D-ribose 1-diphosphate (R02142, EC 2.4.2.22, 2.4.2.8). Catalysed by hypoxanthine phosphoribosyltransferase: hpt; xanthine phosphoribosyltransferase: CO695_00335.
- Xanthosine 5'-phosphate => Xanthosine. Xanthosine 5'-phosphate + H2O <=> Xanthosine + Orthophosphate (R02719, EC 3.1.3.5). Catalysed by 5'-nucleotidase: CO695_12670; 5'/3'-nucleotidase: CO695_08955; 5'-nucleotidase / UDP-sugar diphosphatase: ushA.
- Xanthosine <=> Xanthine. Xanthosine + Orthophosphate <=> Xanthine + alpha-D-Ribose 1-phosphate (R02297, EC 2.4.2.1). Catalysed by purine-nucleoside phosphorylase: CO695_04800; purine-nucleoside phosphorylase: deoD.
- Carbamoyl phosphate => HCO3- + Ammonia. ATP + Ammonia + HCO3- <=> ADP + Carbamoyl phosphate + H2O (R00150, EC 2.7.2.2). Catalysed by carbamate kinase: CO695_10415.
- P1,P4-Bis(5'-adenosyl)tetraphosphate => ADP. P1,P4-Bis(5'-adenosyl)tetraphosphate + H2O <=> 2 ADP (R00125, EC 3.6.1.41). Catalysed by bis(5'-nucleosyl)-tetraphosphatase (symmetrical): apaH (CO695_08110).
- ATP => AMP. ATP + H2O <=> AMP + Diphosphate (R00087, EC 3.6.1.9). Catalysed by nucleoside triphosphate diphosphatase: CO695_09290.
- ATP => 3',5'-Cyclic AMP. ATP <=> 3',5'-Cyclic AMP + Diphosphate (R00089, EC 4.6.1.1). Catalysed by adenylate cyclase, class 1: CO695_05825; adenylate cyclase, class 2: CO695_12710.
- 3',5'-Cyclic AMP => AMP. 3',5'-Cyclic AMP + H2O <=> AMP (R00191, EC 3.1.4.53). Catalysed by 3',5'-cyclic-AMP phosphodiesterase: CO695_08070.
- ATP => dATP. ATP + Formate <=> dATP + CO2 + H2O (R11634, EC 1.1.98.6). Catalysed by ribonucleoside-triphosphate reductase (formate): CO695_06395.
- GMP <=> Guanosine. ATP + Guanosine <=> ADP + GMP (R01228, EC 2.7.1.73). Catalysed by inosine kinase: CO695_09400.
- Guanine => GMP. GMP + Diphosphate <=> Guanine + 5-Phospho-alpha-D-ribose 1-diphosphate (R01229, EC 2.4.2.22, 2.4.2.8). Catalysed by hypoxanthine phosphoribosyltransferase: hpt; xanthine phosphoribosyltransferase: CO695_00335.
- dGTP => dGMP. dGTP + H2O <=> dGMP + Diphosphate (R01855, EC 3.6.1.-). Catalysed by XTP/dITP diphosphohydrolase: rdgB (CO695_00490).
- dGMP <=> Deoxyguanosine. dGMP + H2O <=> Deoxyguanosine + Orthophosphate (R01968, EC 3.1.3.5, 3.1.3.89). Catalysed by 5'-nucleotidase: CO695_12670; 5'/3'-nucleotidase: CO695_08955; 5'-deoxynucleotidase: CO695_11755; 5'-nucleotidase / UDP-sugar diphosphatase: ushA.
- dGMP <=> dGDP. ATP + dGMP <=> ADP + dGDP (R02090, EC 2.7.4.8). Catalysed by guanylate kinase: CO695_03340.
- N6-Succino-2-amino-2'-deoxyadenylate => dZMP. N6-Succino-2-amino-2'-deoxyadenylate <=> dZMP + Fumarate (R12851, EC 4.3.2.2). Catalysed by adenylosuccinate lyase: CO695_12765, CO695_06945.
- dZMP => dZDP. dZMP + ATP <=> dZDP + ADP (R12852, EC 2.7.4.8). Catalysed by guanylate kinase: CO695_03340.
- dZDP => dZTP. dZDP + ATP <=> dZTP + ADP (R12853, EC 2.7.4.6). Catalysed by nucleoside-diphosphate kinase: CO695_11225.
- Deoxyguanosine <=> Guanine. Deoxyguanosine + Orthophosphate <=> Guanine + 2-Deoxy-D-ribose 1-phosphate (R01969, EC 2.4.2.1). Catalysed by purine-nucleoside phosphorylase: CO695_04800; purine-nucleoside phosphorylase: deoD.
- dGTP => Deoxyguanosine. dGTP + H2O <=> Deoxyguanosine + Triphosphate (R01856, EC 3.1.5.1). Catalysed by dGTPase: CO695_09275.
- GTP => GMP. GTP + H2O <=> GMP + Diphosphate (R00426, EC 3.6.1.9). Catalysed by nucleoside triphosphate diphosphatase: CO695_09290.
- GTP => Guanosine 3'-diphosphate 5'-triphosphate. ATP + GTP <=> AMP + Guanosine 3'-diphosphate 5'-triphosphate (R00429, EC 2.7.6.5). Catalysed by GTP pyrophosphokinase: CO695_09285; GTP diphosphokinase / guanosine-3',5'-bis(diphosphate) 3'-diphosphatase: CO695_03350.
- Guanosine 3'-diphosphate 5'-triphosphate <=> Guanosine 3',5'-bis(diphosphate). Guanosine 3'-diphosphate 5'-triphosphate + H2O <=> Guanosine 3',5'-bis(diphosphate) + Orthophosphate (R03409, EC 3.6.1.11, 3.6.1.40). Catalysed by exopolyphosphatase / guanosine-5'-triphosphate,3'-diphosphate pyrophosphatase: CO695_05695, CO695_13355.
- Guanosine 3',5'-bis(diphosphate) <=> GDP. Guanosine 3',5'-bis(diphosphate) + H2O <=> GDP + Diphosphate (R00336, EC 3.1.7.2). Catalysed by GTP diphosphokinase / guanosine-3',5'-bis(diphosphate) 3'-diphosphatase: CO695_03350.
- GTP => 3',5'-Cyclic GMP. GTP <=> 3',5'-Cyclic GMP + Diphosphate (R00434, EC 4.6.1.1). Catalysed by adenylate cyclase, class 1: CO695_05825; adenylate cyclase, class 2: CO695_12710.
- GTP => dGTP. GTP + Formate <=> dGTP + CO2 + H2O (R11633, EC 1.1.98.6). Catalysed by ribonucleoside-triphosphate reductase (formate): CO695_06395.
- ITP => IDP. ITP + H2O <=> IDP + Orthophosphate (R00719, EC 3.6.1.73). Catalysed by inosine/xanthosine triphosphatase: CO695_01695.
- IDP <=> ITP. ATP + IDP <=> ADP + ITP (R00722, EC 2.7.4.6). Catalysed by nucleoside-diphosphate kinase: CO695_11225.
- ITP => IMP. ITP + H2O <=> IMP + Diphosphate (R00720, EC 3.6.1.66). Catalysed by XTP/dITP diphosphohydrolase: rdgB; nucleoside triphosphate diphosphatase: CO695_09290.
- ADP-ribose => D-Ribose 5-phosphate. ADP-ribose + H2O <=> AMP + D-Ribose 5-phosphate (R01054, EC 3.6.1.13, 3.6.1.-). Catalysed by ADP-ribose diphosphatase: CO695_08065; ADP compounds hydrolase: CO695_04295.
- alpha-D-Ribose 1-phosphate <=> D-Ribose 5-phosphate (R01057, EC 5.4.2.2, 5.4.2.7). Catalysed by phosphoglucomutase: CO695_17430; phosphopentomutase: deoB (CO695_01795).
- XTP => Xanthosine 5'-phosphate. XTP + H2O <=> Xanthosine 5'-phosphate + Diphosphate (R02720, EC 3.6.1.66). Catalysed by XTP/dITP diphosphohydrolase: rdgB.
- dIDP <=> dITP. ATP + dIDP <=> ADP + dITP (R03530, EC 2.7.4.6). Catalysed by nucleoside-diphosphate kinase: CO695_11225.
- dITP => 2'-Deoxyinosine 5'-phosphate. dITP + H2O <=> 2'-Deoxyinosine 5'-phosphate + Diphosphate (R03531, EC 3.6.1.66). Catalysed by XTP/dITP diphosphohydrolase: rdgB.
- 2',3'-Cyclic AMP => 3'-AMP. 2',3'-Cyclic AMP + H2O <=> 3'-AMP (R03537, EC 3.1.4.16). Catalysed by 2',3'-cyclic-nucleotide 2'-phosphodiesterase / 3'-nucleotidase: cpdB (CO695_01480).
- 3'-AMP => Adenosine. 3'-AMP + H2O <=> Adenosine + Orthophosphate (R01562, EC 3.1.3.6). Catalysed by 2',3'-cyclic-nucleotide 2'-phosphodiesterase / 3'-nucleotidase: cpdB; 5'/3'-nucleotidase: CO695_08955.
- 2',3'-Cyclic GMP => Guanosine 3'-phosphate. 2',3'-Cyclic GMP + H2O <=> Guanosine 3'-phosphate (R05135, EC 3.1.4.16). Catalysed by 2',3'-cyclic-nucleotide 2'-phosphodiesterase / 3'-nucleotidase: cpdB.
- Guanosine 3'-phosphate => Guanosine. Guanosine 3'-phosphate + H2O <=> Guanosine + Orthophosphate (R02148, EC 3.1.3.6). Catalysed by 2',3'-cyclic-nucleotide 2'-phosphodiesterase / 3'-nucleotidase: cpdB; 5'/3'-nucleotidase: CO695_08955.
- Sulfate => Adenylyl sulfate. ATP + Sulfate <=> Diphosphate + Adenylyl sulfate (R00529, EC 2.7.7.4). Catalysed by sulfate adenylyltransferase subunit 1: CO695_08925; sulfate adenylyltransferase subunit 2: CO695_08920.
- Adenylyl sulfate => 3'-Phosphoadenylyl sulfate. ATP + Adenylyl sulfate <=> ADP + 3'-Phosphoadenylyl sulfate (R00509, EC 2.7.1.25). Catalysed by adenylylsulfate kinase: cysC (CO695_08930).

Other genes on the map:
- CO695_04005: Zn-dependent hydrolase

Modules complete in this genome:
- De novo purine biosynthesis, PRPP + glutamine => IMP (M00048)
- Adenine ribonucleotide biosynthesis, IMP => ADP,ATP (M00049)
- Guanine ribonucleotide biosynthesis, IMP => GDP,GTP (M00050)
- Deoxyribonucleotide biosynthesis, ADP/GDP/CDP/UDP => dATP/dGTP/dCTP/dUTP (M00053)
- PRPP biosynthesis, ribose-5P => PRPP (M00005)
